Organism: Pusillimonas noertemannii. Proteins placed by automatic annotation (unreviewed entries).

Member: aconitate hydratase (EC 4.2.1.3); 2-methylisocitrate dehydratase (EC 4.2.1.99). Genes: C7440_2663 (A0A2U1CLR0)
  citrate = D-threo-isocitrate [RHEA:10336]
  (2S,3R)-3-hydroxybutane-1,2,3-tricarboxylate = 2-methyl-cis-aconitate + H2O [RHEA:17941]
Member: methylisocitrate lyase (EC 4.1.3.30). Genes: prpB (C7440_3633, A0A2U1CHK5)
  (2S,3R)-3-hydroxybutane-1,2,3-tricarboxylate = pyruvate + succinate [RHEA:16809]

Pathway: propanoate degradation (organic acid metabolism) in Pusillimonas noertemannii.
